# Vesicle trafficking > post-Golgi trafficking > clathrin coated vesicle (CCV) machinery > AP-3 cargo adaptor complex > large subunit beta (AP3B)

Organism: Brassica oleracea
Source: MapMan bin assignment (PLAZA 5.0)

Genes assigned to this bin (1):
- BolC8t50690H

Identifier: 22.3.1.4.2
Parent bin: Vesicle trafficking > post-Golgi trafficking > clathrin coated vesicle (CCV) machinery > AP-3 cargo adaptor complex
